Escherichia coli PAR

Carbohydrate-active enzymes of this genome, by CAZy family (locus or protein name [GenBank protein]).
Taxonomy ID: 562
Lineage: cellular organisms; Bacteria; Pseudomonadati; Pseudomonadota; Gammaproteobacteria; Enterobacterales; Enterobacteriaceae; Escherichia
Glycoside Hydrolases (GH) in 46 proteins; GlycosylTransferases (GT) in 42 proteins; Polysaccharide Lyases (PL) in 2 proteins; Carbohydrate Esterases (CE) in 6 proteins; Carbohydrate-Binding Modules (CBM) in 9 proteins

GH1
  AKO63_3040 [ASO89484.1]
  AKO63_1611 [ASO88087.1]
  AKO63_4001 [ASO90433.1]
GH2
  AKO63_1666 [ASO88142.1]
  AKO63_3327 [ASO89769.1]
  AKO63_0406 [ASO86902.1]
GH3
  AKO63_2254 [ASO88720.1]
  AKO63_1129 [ASO87607.1]
GH4
  AKO63_1788 [ASO88262.1]
  AKO63_4420 [ASO90833.1]
GH8
  AKO63_3792 [ASO90225.1]
GH13
  AKO63_1990 [ASO88461.1]
  AKO63_1358 [ASO87834.1]
  AKO63_3846 [ASO90278.1]
  AKO63_4549 [ASO90958.1]
GH19
  AKO63_2601 [ASO89059.1]
GH23
  AKO63_2696 [ASO89153.1]
  AKO63_3106 [ASO89550.1]
  AKO63_1225 [ASO87703.1]
  AKO63_4775 [ASO91180.1]
GH23+CBM50+CBM50
  AKO63_0218 [ASO86716.1]
GH24
  AKO63_1180 [ASO87658.1]
  AKO63_4713 [ASO91118.1]
  AKO63_1451 [ASO87927.1]
GH25
  AKO63_2224 [ASO88690.1]
GH31
  AKO63_3940 [ASO90372.1]
GH32
  AKO63_2891 [ASO89339.1]
  AKO63_2475 [ASO88939.1]
GH33
  AKO63_0712 [ASO87200.1]
GH37
  AKO63_3778 [ASO90211.1]
  AKO63_1234 [ASO87712.1]
GH63
  AKO63_3331 [ASO89773.1]
GH65
  AKO63_1365 [ASO87841.1]
GH73
  AKO63_1103 [ASO87581.1]
GH77
  AKO63_3661 [ASO90094.1]
GH102
  AKO63_2937 [ASO89385.1]
GH103
  AKO63_2810 [ASO89258.1]
GH186
  AKO63_1069 (fragment) [ASO87547.1]
  AKO63_1521 [ASO87997.1]
GHnc
  AKO63_3844 [ASO90276.1]
  AKO63_1119 [ASO87597.1]
GT2
  AKO63_0414 [ASO86910.1]
  AKO63_2188 [ASO88654.1]
  AKO63_3794 [ASO90227.1]
  AKO63_2380 [ASO88845.1]
  AKO63_1070 [ASO87548.1]
  AKO63_2162 [ASO88628.1]
  AKO63_3893 [ASO90325.1]
  AKO63_1045 [ASO87524.1]
  AKO63_3900 [ASO90332.1]
  AKO63_2184 [ASO88650.1]
GT4
  AKO63_2172 [ASO88638.1]
  AKO63_2179 [ASO88645.1]
  AKO63_2163 [ASO88629.1]
  AKO63_2165 (fragment) [ASO88631.1]
  AKO63_3906 [ASO90338.1]
GT5
  AKO63_3684 [ASO90117.1]
GT8
  AKO63_3904 [ASO90336.1]
  AKO63_3901 [ASO90333.1]
  AKO63_3903 [ASO90335.1]
GT9
  AKO63_3898 [ASO90330.1]
  AKO63_3907 [ASO90339.1]
  AKO63_3897 [ASO90329.1]
GT19
  AKO63_0188 [ASO86692.1]
GT20
  AKO63_1955 [ASO88429.1]
GT26
  AKO63_4070 [ASO90496.1]
GT28
  AKO63_0092 (fragment) [ASO86596.1]
GT30
  AKO63_3908 [ASO90340.1]
GT35
  AKO63_3662 [ASO90095.1]
  AKO63_3683 [ASO90116.1]
GT51
  AKO63_3639 [ASO90072.1]
  AKO63_2661 [ASO89118.1]
  AKO63_3456 [ASO89896.1]
  AKO63_0154 [ASO86658.1]
GT56
  AKO63_4068 [ASO90494.1]
GT83
  AKO63_2383 [ASO88848.1]
GT107+GT107
  AKO63_3179 [ASO89622.1]
GT119
  AKO63_0091 [ASO86595.1]
  AKO63_0672 [ASO87167.1]
GT120
  AKO63_4069 [ASO90495.1]
GT121
  AKO63_3899 [ASO90331.1]
GT122
  AKO63_2164 [ASO88630.1]
GTnc
  AKO63_2186 [ASO88652.1]
PL9
  AKO63_0280 [ASO86777.1]
PL22
  AKO63_0276 [ASO86773.1]
CE4+GH153
  AKO63_1046 [ASO87525.1]
CE8
  AKO63_0804 [ASO87285.1]
CE9
  AKO63_3385 [ASO89827.1]
  AKO63_0706 [ASO87194.1]
CE11
  AKO63_0098 [ASO86602.1]
CEnc
  AKO63_4612 [ASO91020.1]
CBM5+CBM5+CBM5+CBM5+CBM5+GH18
  AKO63_3587 [ASO90020.1]
CBM34+GH13
  AKO63_0454 [ASO86950.1]
CBM48+GH13
  AKO63_3686 [ASO90119.1]
  AKO63_3687 [ASO90120.1]
CBM50
  AKO63_2769 [ASO89222.1]
  AKO63_2860 [ASO89308.1]
  AKO63_1916 [ASO88390.1]
  AKO63_3003 [ASO89447.1]